One carbon pool by folate in unclassified Christensenellaceae-Catabacteriaceae (metagenomic species pangenome msp_0751)
Subsystem of Gut microbiome atlas model msp_0751, a genome-scale metabolic model of unclassified Christensenellaceae-Catabacteriaceae (metagenomic species pangenome msp_0751). It holds 6 reactions.
The model file names no subsystems; reactions are grouped by the subsystem or pathway that their identifiers have in BiGG, VMH, KEGG or MetaCyc, so a group may be only a fragment of its pathway.

1. 5,10-methylenetetrahydrofolate:NADP+ oxidoreductase (rxn00907), EC 1.5.1.5
   NADP + 5-10-Methylenetetrahydrofolate <-> NADPH + 5-10-Methenyltetrahydrofolate  (cytosol)

2. 5,10-Methenyltetrahydrofolate 5-hydrolase(decyclizing) (rxn01211), EC 3.5.4.9, 6.3.4.3
   H2O + 5-10-Methenyltetrahydrofolate <-> H+ + 10-Formyltetrahydrofolate  (cytosol)

3. rxn03005, EC 2.1.2.2
   H2O + 5-10-Methenyltetrahydrofolate + GAR -> 2 H+ + Tetrahydrofolate + N-Formyl-GAR  (cytosol)

4. Formate:tetrahydrofolate ligase (ADP-forming) (rxn00690), EC 3.5.4.9, 6.3.4.3
   ATP + Formate + Tetrahydrofolate -> ADP + Phosphate + 10-Formyltetrahydrofolate  (cytosol)

5. 5,6,7,8-Tetrahydrofolate:NAD+ oxidoreductase (rxn14120), EC 1.5.1.3
   2 NAD + Tetrahydrofolate <-> 2 NADH + 2 H+ + Folate  (cytosol)

6. 5-methyltetrahydrofolate:NAD+ oxidoreductase (rxn04954), EC 1.5.1.20
   NADH + H+ + 5-10-Methylenetetrahydrofolate -> NAD + 5-Methyltetrahydrofolate  (cytosol)